L-kynurenine degradation in Arenibacter aquaticus

Class: Amino-acid degradation. Proteins placed by automatic annotation (unreviewed entries).

Sub-pathway: L-alanine and anthranilate from L-kynurenine
Step 1 of 1: kynureninase (EC 3.7.1.3). Genes: kynU (EHW67_15435, A0A430K165)
  L-kynurenine + H2O = anthranilate + L-alanine + H(+) [RHEA:16813]
  3-hydroxy-L-kynurenine + H2O = 3-hydroxyanthranilate + L-alanine + H(+) [RHEA:25143]
